A KEGG organism pathway
Organism: Atlantibacter hermannii (Prokaryotes > Bacteria > Enterobacteria > Atlantibacter)
Projected from a reference pathway through KEGG orthologs, so not all of it need apply to this organism.

[Reaction sequence 1]
(1) beta-D-Glucose 6-phosphate => D-Glucono-1,5-lactone 6-phosphate. beta-D-Glucose 6-phosphate + NADP+ <=> D-Glucono-1,5-lactone 6-phosphate + NADPH + H+ (R02736, EC 1.1.1.363, 1.1.1.49). Catalysed by glucose-6-phosphate 1-dehydrogenase: zwf (NCTC12129_01991). Alternatively: beta-D-Glucose 6-phosphate + NAD+ <=> D-Glucono-1,5-lactone 6-phosphate + NADH + H+ (R10907, EC 1.1.1.363). Catalysed by glucose-6-phosphate 1-dehydrogenase: zwf.
(2) D-Glucono-1,5-lactone 6-phosphate => 6-Phospho-D-gluconate. D-Glucono-1,5-lactone 6-phosphate + H2O <=> 6-Phospho-D-gluconate (R02035, EC 3.1.1.31). Catalysed by 6-phosphogluconolactonase: pgl (NCTC12129_03448).
(3) 6-Phospho-D-gluconate => D-Ribulose 5-phosphate. 6-Phospho-D-gluconate + NADP+ <=> D-Ribulose 5-phosphate + CO2 + NADPH + H+ (R01528, EC 1.1.1.44). Catalysed by 6-phosphogluconate dehydrogenase: gnd (NCTC12129_03339). Alternatively: 6-Phospho-D-gluconate + NAD+ <=> D-Ribulose 5-phosphate + CO2 + NADH + H+ (R10221, EC 1.1.1.343). Catalysed by 6-phosphogluconate dehydrogenase: gnd.
(4) D-Ribulose 5-phosphate <=> D-Xylulose 5-phosphate (R01529, EC 5.1.3.1). Catalysed by ribulose-phosphate 3-epimerase: rpe (NCTC12129_00397).
(5) From the product of step 3: D-Ribulose 5-phosphate <=> D-Ribose 5-phosphate. D-Ribose 5-phosphate <=> D-Ribulose 5-phosphate (R01056, EC 5.3.1.6). Catalysed by ribose 5-phosphate isomerase A: rpiA (NCTC12129_04107); ribose 5-phosphate isomerase B: rpiB (NCTC12129_01608).
(6) D-Ribose 5-phosphate + D-Xylulose 5-phosphate <=> Sedoheptulose 7-phosphate + D-Glyceraldehyde 3-phosphate. Sedoheptulose 7-phosphate + D-Glyceraldehyde 3-phosphate <=> D-Ribose 5-phosphate + D-Xylulose 5-phosphate (R01641, EC 2.2.1.1). Catalysed by transketolase: tktA (NCTC12129_04129), dxs_3 (NCTC12129_02461), tktB_4 (NCTC12129_02463), tktB_1 (NCTC12129_01375).
(7) Sedoheptulose 7-phosphate + D-Glyceraldehyde 3-phosphate <=> D-Erythrose 4-phosphate + D-Fructose 6-phosphate (R08575, EC 2.2.1.2). Catalysed by transaldolase: tal2_1 (NCTC12129_04267), talA_3 (NCTC12129_01606), talA_2 (NCTC12129_01379).
(8) D-Erythrose 4-phosphate + D-Xylulose 5-phosphate <=> D-Fructose 6-phosphate + D-Glyceraldehyde 3-phosphate. D-Fructose 6-phosphate + D-Glyceraldehyde 3-phosphate <=> D-Erythrose 4-phosphate + D-Xylulose 5-phosphate (R01067, EC 2.2.1.1). Catalysed by transketolase: tktA, dxs_3, tktB_4, tktB_1.
(9) D-Fructose 6-phosphate <=> alpha-D-Glucose 6-phosphate. alpha-D-Glucose 6-phosphate <=> D-Fructose 6-phosphate (R13199, EC 5.3.1.9). Catalysed by glucose-6-phosphate isomerase: pgi (NCTC12129_04617).
(10) alpha-D-Glucose 6-phosphate <=> beta-D-Glucose 6-phosphate (R02739, EC 5.3.1.9). Catalysed by glucose-6-phosphate isomerase: pgi.

[Reaction sequence 2]
(1) beta-D-Glucose 6-phosphate => D-Glucono-1,5-lactone 6-phosphate. Reaction R02736 (zwf), as in step 1 of reaction sequence 1.
(2) D-Glucono-1,5-lactone 6-phosphate => 6-Phospho-D-gluconate. Reaction R02035 (pgl), as in step 2 of reaction sequence 1.
(3) 6-Phospho-D-gluconate => 2-Dehydro-3-deoxy-6-phospho-D-gluconate. 6-Phospho-D-gluconate <=> 2-Dehydro-3-deoxy-6-phospho-D-gluconate + H2O (R02036, EC 4.2.1.12). Catalysed by phosphogluconate dehydratase: edd (NCTC12129_01992).
(4) 2-Dehydro-3-deoxy-6-phospho-D-gluconate <=> D-Glyceraldehyde 3-phosphate + Pyruvate (R05605, EC 4.1.2.14). Catalysed by 2-dehydro-3-deoxyphosphogluconate aldolase / (4S)-4-hydroxy-2-oxoglutarate aldolase: eda (NCTC12129_01993).

[Reaction sequence 3 (genes listed for only part of it)]
(1) D-Ribulose 5-phosphate + Formaldehyde <=> D-arabino-Hex-3-ulose 6-phosphate. Reaction R05338. No gene is listed for this step.
(2) D-arabino-Hex-3-ulose 6-phosphate <=> D-Fructose 6-phosphate. Reaction R05339. No gene is listed for this step.
(3) D-Fructose 6-phosphate => D-Fructose 1,6-bisphosphate. ATP + D-Fructose 6-phosphate <=> ADP + D-Fructose 1,6-bisphosphate (R00756, EC 2.7.1.11). Catalysed by 6-phosphofructokinase 1: pfkA (NCTC12129_04853); 6-phosphofructokinase 2: pfkB (NCTC12129_02290).
(4) D-Fructose 1,6-bisphosphate <=> D-Glyceraldehyde 3-phosphate. D-Fructose 1,6-bisphosphate <=> Glycerone phosphate + D-Glyceraldehyde 3-phosphate (R01068, EC 4.1.2.13). Catalysed by fructose-bisphosphate aldolase, class II: fba_1 (NCTC12129_04113), fbaA (NCTC12129_04555); fructose-bisphosphate aldolase, class I: fbaB (NCTC12129_01728).

[Further reactions]
* D-Ribose 5-phosphate <=> 5-Phospho-alpha-D-ribose 1-diphosphate. ATP + D-Ribose 5-phosphate <=> AMP + 5-Phospho-alpha-D-ribose 1-diphosphate (R01049, EC 2.7.6.1). Catalysed by ribose-phosphate pyrophosphokinase: prsA_2 (NCTC12129_03017), prsA_1 (NCTC12129_00424).
* 2-Dehydro-3-deoxy-D-gluconate => 2-Dehydro-3-deoxy-6-phospho-D-gluconate. ATP + 2-Dehydro-3-deoxy-D-gluconate <=> ADP + 2-Dehydro-3-deoxy-6-phospho-D-gluconate (R01541, EC 2.7.1.45). Catalysed by 2-dehydro-3-deoxygluconokinase: iolC_1 (NCTC12129_00136), iolC_2 (NCTC12129_00195).
* D-Fructose 1,6-bisphosphate => D-Fructose 6-phosphate. D-Fructose 1,6-bisphosphate + H2O <=> D-Fructose 6-phosphate + Orthophosphate (R00762, EC 3.1.3.11). Catalysed by fructose-1,6-bisphosphatase II: yggF (NCTC12129_04124), glpX (NCTC12129_04839); fructose-1,6-bisphosphatase I: fbp (NCTC12129_04391).
* alpha-D-Glucose 6-phosphate <=> beta-D-Fructose 6-phosphate (R02740, EC 5.3.1.9). Catalysed by glucose-6-phosphate isomerase: pgi.
* D-Gluconic acid => 6-Phospho-D-gluconate. ATP + D-Gluconic acid <=> ADP + 6-Phospho-D-gluconate (R01737, EC 2.7.1.12). Catalysed by gluconokinase: gntK (NCTC12129_00346).
* D-Gluconic acid <=> 2-Keto-D-gluconic acid. D-Gluconic acid + NADP+ <=> 2-Keto-D-gluconic acid + NADPH + H+ (R01739, EC 1.1.1.215). Catalysed by glyoxylate/hydroxypyruvate/2-ketogluconate reductase: tkrA (NCTC12129_00134).
* D-Ribose <=> D-Ribose 5-phosphate. ATP + D-Ribose <=> ADP + D-Ribose 5-phosphate (R01051, EC 2.7.1.15). Catalysed by ribokinase: rbsK_2 (NCTC12129_04985).
* alpha-D-Ribose 1-phosphate <=> D-Ribose 5-phosphate (R01057, EC 5.4.2.2, 5.4.2.7). Catalysed by phosphoglucomutase: pgm (NCTC12129_03515); phosphopentomutase: deoB (NCTC12129_00698).
* 2-Deoxy-D-ribose 1-phosphate <=> 2-Deoxy-D-ribose 5-phosphate (R02749, EC 5.4.2.7). Catalysed by phosphopentomutase: deoB.
* 2-Deoxy-D-ribose 5-phosphate <=> D-Glyceraldehyde 3-phosphate. 2-Deoxy-D-ribose 5-phosphate <=> D-Glyceraldehyde 3-phosphate + Acetaldehyde (R01066, EC 4.1.2.4). Catalysed by deoxyribose-phosphate aldolase: deoC (NCTC12129_00696).
* Deoxyribose <=> 2-Deoxy-D-ribose 5-phosphate. 2-Deoxy-D-ribose 5-phosphate + ADP <=> Deoxyribose + ATP (R02750, EC 2.7.1.15). Catalysed by ribokinase: rbsK_2.
* D-Glucose => D-Glucono-1,5-lactone. D-Glucose + Ubiquinone <=> D-Glucono-1,5-lactone + Ubiquinol (R06620, EC 1.1.5.2). Catalysed by quinoprotein glucose dehydrogenase: gcd_1 (NCTC12129_00921), gcd_3 (NCTC12129_02804).

The pathway described above: Pentose phosphate pathway - Atlantibacter hermannii
KEGG pathway ahn00030
Class: Metabolism > Carbohydrate metabolism

[Modules complete in this genome]
* Glucuronate degradation, glucuronate => pyruvate + glyceraldehyde-3P (M00061)
* Pentose phosphate pathway (Pentose phosphate cycle) (M00004)
* PRPP biosynthesis, ribose-5P => PRPP (M00005)
* Pentose phosphate pathway, oxidative phase, glucose-6P => ribulose-5P (M00006)
* Pentose phosphate pathway, non-oxidative phase, fructose-6P => ribose-5P (M00007)
* Entner-Doudoroff pathway, glucose-6P => glyceraldehyde-3P + pyruvate (M00008)
* Galacturonate degradation, bacteria, galacturonate => pyruvate + glyceraldehyde-3P (M00631)
